# Taurine and hypotaurine metabolism - Priestia flexa
KEGG pathway bfx00430
Organism: Priestia flexa (Prokaryotes > Bacteria > Bacilli > Priestia)
Projected from a reference pathway through KEGG orthologs, so not all of it need apply to this organism.
Class: Metabolism > Metabolism of other amino acids

[Phosphate acetyltransferase-acetate kinase pathway, acetyl-CoA => acetate (module M00579, complete in this genome)]
1) Acetyl-CoA <=> Acetyl phosphate. Acetyl-CoA + Orthophosphate <=> CoA + Acetyl phosphate (R00230, EC 2.3.1.8). Catalysed by phosphate acetyltransferase: BC359_01700.
2) Acetyl phosphate <=> Acetate. ATP + Acetate <=> ADP + Acetyl phosphate (R00315, EC 2.7.2.1). Catalysed by acetate kinase: BC359_03770.

[Further reactions]
* L-Glutamate => 2-Oxoglutarate. L-Glutamate + NAD+ + H2O <=> 2-Oxoglutarate + Ammonia + NADH + H+ (R00243, EC 1.4.1.2). Catalysed by glutamate dehydrogenase: BC359_05975.
* Taurine => 5-L-Glutamyl-taurine. (5-L-Glutamyl)-peptide + Taurine <=> Peptide + 5-L-Glutamyl-taurine (R01687, EC 2.3.2.2). Catalysed by gamma-glutamyltranspeptidase / glutathione hydrolase: BC359_08680, BC359_09540, BC359_15830.
* Taurine + Pyruvate <=> Sulfoacetaldehyde + L-Alanine (R05652, EC 2.6.1.77). Catalysed by taurine-pyruvate aminotransferase: BC359_05665.
* L-Alanine <=> Pyruvate. L-Alanine + NAD+ + H2O <=> Pyruvate + Ammonia + NADH + H+ (R00396, EC 1.4.1.1). Catalysed by alanine dehydrogenase: BC359_01640, BC359_03795.

[Modules complete in this genome]
* Phosphate acetyltransferase-acetate kinase pathway, acetyl-CoA => acetate (M00579)
